Protein sumoylation in Leptonychotes weddellii

Class: Protein modification. Proteins placed by automatic annotation (unreviewed entries).

Other members. Genes: PIAS3 (A0A2U3XFU1), PIAS4 (A0A2U3Y4Z2), PIAS2 (A0A2U3YAF8), PIAS1 (A0A2U3Z0G3), LOC102738154 (A0A7F8Q2N7), LOC102730221 (A0A7F8QA60), UBA2 (A0A7F8QIR2)
